# Solute transport > primary active transport > VHP PPase family > proton-translocating pyrophosphatase (VHP2)

Organism: Durio zibethinus
Source: MapMan bin assignment (PLAZA 5.0)

Genes assigned to this bin (2):
- Duzib192G0563
- Duzib235G0117

Identifier: 24.1.4.2
Parent bin: Solute transport > primary active transport > VHP PPase family
